Organism: Lotus japonicus
Source: PlantRegMap (part 2 of 4)
Method: promoter scan with the factor's binding motif, no further support

Genes with the motif in their promoter, continued:
Lj0g3v0200999, Lj0g3v0201129, Lj0g3v0201329, Lj0g3v0201679, Lj0g3v0202019, Lj0g3v0202049, Lj0g3v0202389, Lj0g3v0202619, Lj0g3v0202879, Lj0g3v0202959, Lj0g3v0202979, Lj0g3v0203149, Lj0g3v0203459, Lj0g3v0203519, Lj0g3v0204559, Lj0g3v0204579, Lj0g3v0204589, Lj0g3v0204619, Lj0g3v0204669, Lj0g3v0204689, Lj0g3v0204699, Lj0g3v0205109, Lj0g3v0205169, Lj0g3v0205439, Lj0g3v0205609,
Lj0g3v0205619, Lj0g3v0205689, Lj0g3v0205829, Lj0g3v0205989, Lj0g3v0206159, Lj0g3v0206549, Lj0g3v0206559, Lj0g3v0206759, Lj0g3v0206829, Lj0g3v0207149, Lj0g3v0207389, Lj0g3v0207669, Lj0g3v0207809, Lj0g3v0207929, Lj0g3v0208099, Lj0g3v0208109, Lj0g3v0208179, Lj0g3v0208189, Lj0g3v0208389, Lj0g3v0208639, Lj0g3v0208649, Lj0g3v0209019, Lj0g3v0209259, Lj0g3v0209289, Lj0g3v0209389,
Lj0g3v0209769, Lj0g3v0209989, Lj0g3v0210149, Lj0g3v0210299, Lj0g3v0210419, Lj0g3v0210439, Lj0g3v0210529, Lj0g3v0210589, Lj0g3v0210819, Lj0g3v0211579, Lj0g3v0211839, Lj0g3v0212289, Lj0g3v0212299, Lj0g3v0212369, Lj0g3v0212779, Lj0g3v0212819, Lj0g3v0212999, Lj0g3v0213189, Lj0g3v0213409, Lj0g3v0214609, Lj0g3v0215209, Lj0g3v0215359, Lj0g3v0215839, Lj0g3v0216009, Lj0g3v0216329,
Lj0g3v0216419, Lj0g3v0216539, Lj0g3v0217039, Lj0g3v0217259, Lj0g3v0217369, Lj0g3v0217499, Lj0g3v0217689, Lj0g3v0217819, Lj0g3v0217969, Lj0g3v0217979, Lj0g3v0218029, Lj0g3v0218249, Lj0g3v0218409, Lj0g3v0218519, Lj0g3v0218669, Lj0g3v0218679, Lj0g3v0218729, Lj0g3v0219139, Lj0g3v0219269, Lj0g3v0219289, Lj0g3v0219309, Lj0g3v0219319, Lj0g3v0219329, Lj0g3v0219479, Lj0g3v0219559,
Lj0g3v0219699, Lj0g3v0219799, Lj0g3v0219809, Lj0g3v0220059, Lj0g3v0220369, Lj0g3v0220769, Lj0g3v0221109, Lj0g3v0221129, Lj0g3v0221289, Lj0g3v0221459, Lj0g3v0221519, Lj0g3v0221599, Lj0g3v0221849, Lj0g3v0221859, Lj0g3v0221979, Lj0g3v0221989, Lj0g3v0222399, Lj0g3v0222469, Lj0g3v0222579, Lj0g3v0222669, Lj0g3v0222679, Lj0g3v0222759, Lj0g3v0223069, Lj0g3v0223079, Lj0g3v0223089,
Lj0g3v0223199.2, Lj0g3v0223199.3, Lj0g3v0223319, Lj0g3v0223739, Lj0g3v0224259, Lj0g3v0224299, Lj0g3v0224469, Lj0g3v0224529, Lj0g3v0224649, Lj0g3v0225149, Lj0g3v0225319, Lj0g3v0225409, Lj0g3v0225449, Lj0g3v0225499, Lj0g3v0225609, Lj0g3v0225649, Lj0g3v0225769, Lj0g3v0225889, Lj0g3v0225909, Lj0g3v0225979, Lj0g3v0225999, Lj0g3v0226099, Lj0g3v0226249, Lj0g3v0226299, Lj0g3v0226399,
Lj0g3v0226569, Lj0g3v0226639, Lj0g3v0226649, Lj0g3v0226689, Lj0g3v0226869, Lj0g3v0227099, Lj0g3v0227229, Lj0g3v0227439, Lj0g3v0227459, Lj0g3v0227769, Lj0g3v0228059, Lj0g3v0228099, Lj0g3v0228209, Lj0g3v0228309, Lj0g3v0228339, Lj0g3v0228409, Lj0g3v0228559, Lj0g3v0228769, Lj0g3v0228829, Lj0g3v0229089, Lj0g3v0229149, Lj0g3v0229289, Lj0g3v0229299, Lj0g3v0229369, Lj0g3v0229499,
Lj0g3v0229909, Lj0g3v0229919, Lj0g3v0229939, Lj0g3v0230059, Lj0g3v0230219, Lj0g3v0230499, Lj0g3v0230659, Lj0g3v0230759, Lj0g3v0230889, Lj0g3v0231209, Lj0g3v0231219, Lj0g3v0231429, Lj0g3v0231439, Lj0g3v0231449, Lj0g3v0231459, Lj0g3v0231519, Lj0g3v0231699, Lj0g3v0231749, Lj0g3v0231759, Lj0g3v0231769, Lj0g3v0231829, Lj0g3v0231849, Lj0g3v0231899, Lj0g3v0232129, Lj0g3v0232459,
Lj0g3v0232469, Lj0g3v0232659, Lj0g3v0233289, Lj0g3v0233919, Lj0g3v0234059, Lj0g3v0234149, Lj0g3v0234269, Lj0g3v0234399, Lj0g3v0234649, Lj0g3v0234809, Lj0g3v0234909, Lj0g3v0234949, Lj0g3v0235009, Lj0g3v0235079, Lj0g3v0235089, Lj0g3v0235119, Lj0g3v0235249, Lj0g3v0235339, Lj0g3v0235459, Lj0g3v0235469, Lj0g3v0235569, Lj0g3v0235629, Lj0g3v0235859, Lj0g3v0235919, Lj0g3v0235939,
Lj0g3v0235989, Lj0g3v0235999, Lj0g3v0236189, Lj0g3v0236489, Lj0g3v0236499, Lj0g3v0236599, Lj0g3v0236609, Lj0g3v0236719, Lj0g3v0237039, Lj0g3v0237069, Lj0g3v0237109, Lj0g3v0237169, Lj0g3v0237179, Lj0g3v0237369, Lj0g3v0237429, Lj0g3v0237489, Lj0g3v0237539, Lj0g3v0237719, Lj0g3v0238019, Lj0g3v0238319, Lj0g3v0238339, Lj0g3v0238509, Lj0g3v0238529, Lj0g3v0238549, Lj0g3v0238569,
Lj0g3v0238799, Lj0g3v0238839, Lj0g3v0239689, Lj0g3v0239889, Lj0g3v0239899, Lj0g3v0239919, Lj0g3v0239969, Lj0g3v0240209, Lj0g3v0240219, Lj0g3v0240229, Lj0g3v0240309, Lj0g3v0240509, Lj0g3v0240569, Lj0g3v0240649, Lj0g3v0240799, Lj0g3v0240959, Lj0g3v0241199, Lj0g3v0241289, Lj0g3v0241989, Lj0g3v0242069, Lj0g3v0242089, Lj0g3v0242289, Lj0g3v0242299, Lj0g3v0242309, Lj0g3v0242329,
Lj0g3v0242449, Lj0g3v0242539, Lj0g3v0242769, Lj0g3v0242779, Lj0g3v0242839, Lj0g3v0242939, Lj0g3v0243029, Lj0g3v0243079, Lj0g3v0243089, Lj0g3v0243229, Lj0g3v0243239, Lj0g3v0243249, Lj0g3v0243259, Lj0g3v0243299, Lj0g3v0243329, Lj0g3v0243379, Lj0g3v0243389, Lj0g3v0243399, Lj0g3v0243469, Lj0g3v0243669, Lj0g3v0243879, Lj0g3v0244079, Lj0g3v0244099, Lj0g3v0244149, Lj0g3v0244159,
Lj0g3v0244299, Lj0g3v0244309, Lj0g3v0244319, Lj0g3v0244369, Lj0g3v0244419, Lj0g3v0244489, Lj0g3v0244529, Lj0g3v0244949, Lj0g3v0244989, Lj0g3v0244999, Lj0g3v0245079, Lj0g3v0245139, Lj0g3v0245329, Lj0g3v0245389, Lj0g3v0245459, Lj0g3v0246129, Lj0g3v0246209, Lj0g3v0246309, Lj0g3v0246319, Lj0g3v0246399, Lj0g3v0246509, Lj0g3v0247119, Lj0g3v0247349, Lj0g3v0247389, Lj0g3v0247489,
Lj0g3v0247499, Lj0g3v0247609, Lj0g3v0247749, Lj0g3v0247779, Lj0g3v0247809, Lj0g3v0247899, Lj0g3v0248029, Lj0g3v0248049, Lj0g3v0248089, Lj0g3v0248349, Lj0g3v0248609, Lj0g3v0248659, Lj0g3v0248919, Lj0g3v0248999, Lj0g3v0249009, Lj0g3v0249229, Lj0g3v0249309, Lj0g3v0249369, Lj0g3v0249499, Lj0g3v0249869, Lj0g3v0249889, Lj0g3v0249969, Lj0g3v0249979, Lj0g3v0250069, Lj0g3v0250109,
Lj0g3v0250129, Lj0g3v0250139, Lj0g3v0250329, Lj0g3v0250379, Lj0g3v0250389, Lj0g3v0250639, Lj0g3v0250829, Lj0g3v0251299, Lj0g3v0251319, Lj0g3v0251409, Lj0g3v0251949, Lj0g3v0252089, Lj0g3v0252349, Lj0g3v0252359, Lj0g3v0252579, Lj0g3v0252639, Lj0g3v0253189, Lj0g3v0253269, Lj0g3v0253279, Lj0g3v0253809, Lj0g3v0253889, Lj0g3v0253919, Lj0g3v0253929, Lj0g3v0254209, Lj0g3v0254299,
Lj0g3v0254309, Lj0g3v0254829, Lj0g3v0254839, Lj0g3v0254879, Lj0g3v0254929, Lj0g3v0255059, Lj0g3v0255069, Lj0g3v0255189, Lj0g3v0255199, Lj0g3v0255229, Lj0g3v0255379, Lj0g3v0255449, Lj0g3v0255499, Lj0g3v0255789, Lj0g3v0256049, Lj0g3v0256059, Lj0g3v0256109, Lj0g3v0256249, Lj0g3v0256509, Lj0g3v0256679, Lj0g3v0256729, Lj0g3v0256739, Lj0g3v0257069, Lj0g3v0257099, Lj0g3v0257309,
Lj0g3v0257319, Lj0g3v0257379, Lj0g3v0257509, Lj0g3v0257529, Lj0g3v0257659, Lj0g3v0257759, Lj0g3v0257829, Lj0g3v0258009, Lj0g3v0258029, Lj0g3v0258099, Lj0g3v0258199, Lj0g3v0258359, Lj0g3v0258449, Lj0g3v0258489, Lj0g3v0258779, Lj0g3v0258879, Lj0g3v0258919, Lj0g3v0258929, Lj0g3v0259639, Lj0g3v0259659, Lj0g3v0259729, Lj0g3v0259869, Lj0g3v0259939, Lj0g3v0260369, Lj0g3v0261299,
Lj0g3v0261319, Lj0g3v0261329, Lj0g3v0261809, Lj0g3v0261819, Lj0g3v0261859, Lj0g3v0261969, Lj0g3v0262199, Lj0g3v0262209, Lj0g3v0262219, Lj0g3v0262319, Lj0g3v0262679, Lj0g3v0263039, Lj0g3v0263269, Lj0g3v0263539, Lj0g3v0263569, Lj0g3v0263589, Lj0g3v0263649, Lj0g3v0264029, Lj0g3v0264349, Lj0g3v0264469, Lj0g3v0264959, Lj0g3v0264969, Lj0g3v0264979, Lj0g3v0265019, Lj0g3v0265029,
Lj0g3v0265059, Lj0g3v0265329, Lj0g3v0265539, Lj0g3v0265849, Lj0g3v0265869, Lj0g3v0265929, Lj0g3v0265939, Lj0g3v0266139, Lj0g3v0266529, Lj0g3v0266619, Lj0g3v0266649, Lj0g3v0266819, Lj0g3v0266909, Lj0g3v0266999, Lj0g3v0267009, Lj0g3v0267189, Lj0g3v0267249, Lj0g3v0267259, Lj0g3v0267269, Lj0g3v0267829, Lj0g3v0268019, Lj0g3v0268079, Lj0g3v0268169, Lj0g3v0268529, Lj0g3v0268539,
Lj0g3v0268749, Lj0g3v0268779, Lj0g3v0268799, Lj0g3v0268899, Lj0g3v0268909, Lj0g3v0269119, Lj0g3v0269259, Lj0g3v0269309, Lj0g3v0269399, Lj0g3v0269619, Lj0g3v0269709, Lj0g3v0269869, Lj0g3v0269879, Lj0g3v0270709, Lj0g3v0270879, Lj0g3v0270909, Lj0g3v0270969, Lj0g3v0271109, Lj0g3v0271189, Lj0g3v0271219, Lj0g3v0271239, Lj0g3v0271259, Lj0g3v0271559, Lj0g3v0271639, Lj0g3v0271769,
Lj0g3v0271849, Lj0g3v0272039, Lj0g3v0272539, Lj0g3v0272549, Lj0g3v0272639, Lj0g3v0272959, Lj0g3v0273499, Lj0g3v0273639, Lj0g3v0274089, Lj0g3v0274119, Lj0g3v0274159, Lj0g3v0274579, Lj0g3v0274759, Lj0g3v0274769, Lj0g3v0274799, Lj0g3v0275049, Lj0g3v0275079, Lj0g3v0275089, Lj0g3v0275159, Lj0g3v0275329, Lj0g3v0275349, Lj0g3v0275359, Lj0g3v0275589, Lj0g3v0275649, Lj0g3v0275669,
Lj0g3v0275759, Lj0g3v0275979, Lj0g3v0276039, Lj0g3v0276319, Lj0g3v0276409, Lj0g3v0276439, Lj0g3v0276469, Lj0g3v0276489, Lj0g3v0276499, Lj0g3v0276589, Lj0g3v0276749, Lj0g3v0276819, Lj0g3v0276839, Lj0g3v0277039, Lj0g3v0277139, Lj0g3v0277159, Lj0g3v0277389, Lj0g3v0277399, Lj0g3v0277619, Lj0g3v0277669, Lj0g3v0278109, Lj0g3v0278139, Lj0g3v0278419, Lj0g3v0278429, Lj0g3v0278609,
Lj0g3v0278659, Lj0g3v0278669, Lj0g3v0278689, Lj0g3v0278769, Lj0g3v0278849, Lj0g3v0278859, Lj0g3v0278889, Lj0g3v0278899, Lj0g3v0279199, Lj0g3v0279309, Lj0g3v0279389, Lj0g3v0279429, Lj0g3v0279559, Lj0g3v0279569, Lj0g3v0279909, Lj0g3v0279919, Lj0g3v0279959, Lj0g3v0280509, Lj0g3v0280549, Lj0g3v0280559, Lj0g3v0281379, Lj0g3v0281489, Lj0g3v0281589, Lj0g3v0281749, Lj0g3v0281869,
Lj0g3v0281959, Lj0g3v0282079, Lj0g3v0282109, Lj0g3v0282239, Lj0g3v0282419, Lj0g3v0282429, Lj0g3v0282659, Lj0g3v0282709, Lj0g3v0282739, Lj0g3v0282789, Lj0g3v0283139, Lj0g3v0283149, Lj0g3v0283259, Lj0g3v0283499, Lj0g3v0283509, Lj0g3v0283679, Lj0g3v0283919, Lj0g3v0284189, Lj0g3v0284199, Lj0g3v0284209, Lj0g3v0284559, Lj0g3v0284599, Lj0g3v0284619, Lj0g3v0284789, Lj0g3v0284879,
Lj0g3v0284899, Lj0g3v0284969, Lj0g3v0284979, Lj0g3v0285049, Lj0g3v0285069, Lj0g3v0285269, Lj0g3v0285409, Lj0g3v0285479, Lj0g3v0285489, Lj0g3v0285569, Lj0g3v0286099, Lj0g3v0286169, Lj0g3v0286379, Lj0g3v0286469, Lj0g3v0286639, Lj0g3v0286649, Lj0g3v0286689, Lj0g3v0286789, Lj0g3v0286819, Lj0g3v0287719, Lj0g3v0287749, Lj0g3v0287909, Lj0g3v0287939, Lj0g3v0288399, Lj0g3v0288409,
Lj0g3v0288469, Lj0g3v0288559, Lj0g3v0288569, Lj0g3v0288579, Lj0g3v0288589, Lj0g3v0288639, Lj1g3v0013230, Lj1g3v0013260, Lj1g3v0037720, Lj1g3v0037730, Lj1g3v0037740, Lj1g3v0037780, Lj1g3v0037790, Lj1g3v0037800, Lj1g3v0047820, Lj1g3v0049870, Lj1g3v0050940, Lj1g3v0050950, Lj1g3v0050960, Lj1g3v0052080, Lj1g3v0052230, Lj1g3v0052240, Lj1g3v0052290, Lj1g3v0052320, Lj1g3v0053660,
Lj1g3v0054690, Lj1g3v0095020, Lj1g3v0095050, Lj1g3v0095070, Lj1g3v0095100, Lj1g3v0095120, Lj1g3v0095150, Lj1g3v0095210, Lj1g3v0095320, Lj1g3v0101520, Lj1g3v0101530, Lj1g3v0102560, Lj1g3v0112640, Lj1g3v0112850, Lj1g3v0112910, Lj1g3v0112990, Lj1g3v0114190, Lj1g3v0116410, Lj1g3v0116480, Lj1g3v0128840, Lj1g3v0129200, Lj1g3v0129580, Lj1g3v0129840, Lj1g3v0130100, Lj1g3v0162580,
Lj1g3v0177810, Lj1g3v0244370, Lj1g3v0244410, Lj1g3v0244420, Lj1g3v0244500, Lj1g3v0244600, Lj1g3v0244670, Lj1g3v0244710, Lj1g3v0244730, Lj1g3v0246790, Lj1g3v0246810, Lj1g3v0250080, Lj1g3v0261830, Lj1g3v0262010, Lj1g3v0263020, Lj1g3v0264350, Lj1g3v0268500, Lj1g3v0268870, Lj1g3v0268880, Lj1g3v0268940, Lj1g3v0268960, Lj1g3v0269000, Lj1g3v0269120, Lj1g3v0270400, Lj1g3v0270420,
Lj1g3v0270560, Lj1g3v0317980, Lj1g3v0318040, Lj1g3v0318050, Lj1g3v0318070, Lj1g3v0318420, Lj1g3v0318540, Lj1g3v0318560, Lj1g3v0318620, Lj1g3v0318630, Lj1g3v0318710, Lj1g3v0362060, Lj1g3v0385420, Lj1g3v0385440, Lj1g3v0385580, Lj1g3v0395640, Lj1g3v0395690, Lj1g3v0409010, Lj1g3v0410090, Lj1g3v0410100, Lj1g3v0410200, Lj1g3v0411300, Lj1g3v0411310, Lj1g3v0411360, Lj1g3v0411370,
Lj1g3v0411380, Lj1g3v0411390, Lj1g3v0411400, Lj1g3v0411410, Lj1g3v0411420, Lj1g3v0411430, Lj1g3v0411440, Lj1g3v0411450, Lj1g3v0411480, Lj1g3v0411520, Lj1g3v0414640, Lj1g3v0414820, Lj1g3v0414850, Lj1g3v0415040, Lj1g3v0415050, Lj1g3v0415110, Lj1g3v0415170, Lj1g3v0415320, Lj1g3v0415460, Lj1g3v0415730, Lj1g3v0415780, Lj1g3v0415790, Lj1g3v0415800, Lj1g3v0416080, Lj1g3v0416100,
Lj1g3v0416180, Lj1g3v0416240, Lj1g3v0416410, Lj1g3v0426430, Lj1g3v0426450, Lj1g3v0426460, Lj1g3v0426610, Lj1g3v0450070, Lj1g3v0450090, Lj1g3v0450140, Lj1g3v0450180, Lj1g3v0463500, Lj1g3v0465560, Lj1g3v0465590, Lj1g3v0465600, Lj1g3v0465660, Lj1g3v0476730, Lj1g3v0488910, Lj1g3v0488920, Lj1g3v0514170, Lj1g3v0524380, Lj1g3v0524400, Lj1g3v0526490, Lj1g3v0526510, Lj1g3v0526520,
Lj1g3v0526530, Lj1g3v0569360, Lj1g3v0579460, Lj1g3v0579490, Lj1g3v0579500, Lj1g3v0579520, Lj1g3v0579550, Lj1g3v0579660, Lj1g3v0589800, Lj1g3v0589810, Lj1g3v0589850, Lj1g3v0592070, Lj1g3v0592080, Lj1g3v0592090, Lj1g3v0592110, Lj1g3v0593130, Lj1g3v0593240, Lj1g3v0593580, Lj1g3v0593700, Lj1g3v0593710, Lj1g3v0593720, Lj1g3v0594750, Lj1g3v0604800, Lj1g3v0606250, Lj1g3v0606370,
Lj1g3v0626400, Lj1g3v0627420, Lj1g3v0627530, Lj1g3v0639790, Lj1g3v0639800, Lj1g3v0640810, Lj1g3v0640820, Lj1g3v0651870, Lj1g3v0651910, Lj1g3v0651960, Lj1g3v0672120, Lj1g3v0672160, Lj1g3v0672350, Lj1g3v0682850.5, Lj1g3v0705210, Lj1g3v0705220, Lj1g3v0705240, Lj1g3v0705300, Lj1g3v0705310, Lj1g3v0705330, Lj1g3v0705390, Lj1g3v0705430, Lj1g3v0705440, Lj1g3v0715470, Lj1g3v0715570,
Lj1g3v0715620, Lj1g3v0725860, Lj1g3v0764460, Lj1g3v0775670, Lj1g3v0775800, Lj1g3v0785840, Lj1g3v0785870, Lj1g3v0785990, Lj1g3v0786010, Lj1g3v0786020, Lj1g3v0786120, Lj1g3v0786130, Lj1g3v0809690, Lj1g3v0811870, Lj1g3v0811910, Lj1g3v0841170, Lj1g3v0841440, Lj1g3v0841450, Lj1g3v0841460, Lj1g3v0841470, Lj1g3v0841520, Lj1g3v0841540, Lj1g3v0841550, Lj1g3v0841570, Lj1g3v0841580,
Lj1g3v0841620, Lj1g3v0874210, Lj1g3v0874370, Lj1g3v0912010, Lj1g3v0913220, Lj1g3v0913250, Lj1g3v0948810, Lj1g3v0982050, Lj1g3v0984210, Lj1g3v0984220, Lj1g3v0984240, Lj1g3v0984250, Lj1g3v0984310, Lj1g3v0984320, Lj1g3v0984620, Lj1g3v1008840, Lj1g3v1008890, Lj1g3v1008900, Lj1g3v1030050, Lj1g3v1039390, Lj1g3v1049430, Lj1g3v1077850, Lj1g3v1079170, Lj1g3v1079440, Lj1g3v1079700,
Lj1g3v1090910, Lj1g3v1091120, Lj1g3v1091160, Lj1g3v1091250, Lj1g3v1091260, Lj1g3v1091270, Lj1g3v1091280, Lj1g3v1134010, Lj1g3v1134130, Lj1g3v1134160, Lj1g3v1147250, Lj1g3v1147300, Lj1g3v1147330, Lj1g3v1147520, Lj1g3v1148640, Lj1g3v1148650, Lj1g3v1180820, Lj1g3v1182040, Lj1g3v1183560, Lj1g3v1206710, Lj1g3v1207800, Lj1g3v1218980, Lj1g3v1218990, Lj1g3v1219040, Lj1g3v1219100,
Lj1g3v1222430, Lj1g3v1222440, Lj1g3v1222480, Lj1g3v1222530, Lj1g3v1222550, Lj1g3v1222560, Lj1g3v1222570, Lj1g3v1233770, Lj1g3v1243790, Lj1g3v1276990, Lj1g3v1288020, Lj1g3v1289040, Lj1g3v1289180, Lj1g3v1289280, Lj1g3v1290410, Lj1g3v1290520, Lj1g3v1300570, Lj1g3v1316860, Lj1g3v1316880, Lj1g3v1317010, Lj1g3v1318070, Lj1g3v1330390, Lj1g3v1357890, Lj1g3v1358990.2, Lj1g3v1362080,
Lj1g3v1362110, Lj1g3v1363190, Lj1g3v1363240, Lj1g3v1363290, Lj1g3v1376640, Lj1g3v1376650, Lj1g3v1376660, Lj1g3v1378720, Lj1g3v1380880, Lj1g3v1380950, Lj1g3v1382060, Lj1g3v1385150, Lj1g3v1385160, Lj1g3v1385270, Lj1g3v1385380, Lj1g3v1386430, Lj1g3v1386530, Lj1g3v1386870, Lj1g3v1386900, Lj1g3v1387010, Lj1g3v1387020.2, Lj1g3v1387060, Lj1g3v1388140, Lj1g3v1442420, Lj1g3v1442450,
Lj1g3v1442460, Lj1g3v1442570, Lj1g3v1464160, Lj1g3v1466230, Lj1g3v1478280, Lj1g3v1479430, Lj1g3v1479510, Lj1g3v1480640, Lj1g3v1481780, Lj1g3v1486370, Lj1g3v1486380, Lj1g3v1498450, Lj1g3v1503600, Lj1g3v1525860, Lj1g3v1525880, Lj1g3v1525940, Lj1g3v1525950, Lj1g3v1525960, Lj1g3v1525970, Lj1g3v1526060, Lj1g3v1526310, Lj1g3v1526320, Lj1g3v1527330, Lj1g3v1527350, Lj1g3v1527360,
Lj1g3v1527400, Lj1g3v1527410, Lj1g3v1527510, Lj1g3v1527580, Lj1g3v1548710, Lj1g3v1548730, Lj1g3v1548810, Lj1g3v1548820, Lj1g3v1548850, Lj1g3v1596880, Lj1g3v1599140, Lj1g3v1638650, Lj1g3v1638690, Lj1g3v1638750, Lj1g3v1648820, Lj1g3v1648850, Lj1g3v1649030, Lj1g3v1649060, Lj1g3v1650190, Lj1g3v1650250, Lj1g3v1664440, Lj1g3v1686770, Lj1g3v1698910, Lj1g3v1698920, Lj1g3v1708950,
Lj1g3v1720030, Lj1g3v1720120, Lj1g3v1732290, Lj1g3v1767780, Lj1g3v1767910, Lj1g3v1768940, Lj1g3v1779000, Lj1g3v1782120, Lj1g3v1784220, Lj1g3v1785490, Lj1g3v1785980, Lj1g3v1786110, Lj1g3v1786160, Lj1g3v1786290, Lj1g3v1787590, Lj1g3v1787670, Lj1g3v1787740, Lj1g3v1787780, Lj1g3v1787850, Lj1g3v1787910, Lj1g3v1787940, Lj1g3v1787950, Lj1g3v1787980, Lj1g3v1787990, Lj1g3v1788100,
Lj1g3v1788160, Lj1g3v1788250, Lj1g3v1788260, Lj1g3v1788360, Lj1g3v1798520, Lj1g3v1809890, Lj1g3v1810030, Lj1g3v1810170, Lj1g3v1813260, Lj1g3v1813270, Lj1g3v1815530, Lj1g3v1818800, Lj1g3v1820920, Lj1g3v1820930, Lj1g3v1820960, Lj1g3v1821070, Lj1g3v1842270, Lj1g3v1853310, Lj1g3v1857400, Lj1g3v1868480, Lj1g3v1918070, Lj1g3v1919080, Lj1g3v1931360, Lj1g3v1932840, Lj1g3v1955050,
Lj1g3v1955060, Lj1g3v1955070, Lj1g3v1966210, Lj1g3v1968360, Lj1g3v1968380, Lj1g3v2001820, Lj1g3v2011900, Lj1g3v2035070, Lj1g3v2035100, Lj1g3v2035130, Lj1g3v2035180, Lj1g3v2035180.4, Lj1g3v2035240, Lj1g3v2035320, Lj1g3v2036340, Lj1g3v2036350, Lj1g3v2036400, Lj1g3v2036540, Lj1g3v2036710, Lj1g3v2068670, Lj1g3v2068780, Lj1g3v2082100, Lj1g3v2092130, Lj1g3v2093280, Lj1g3v2093390,
Lj1g3v2095730, Lj1g3v2095920, Lj1g3v2095950, Lj1g3v2096000, Lj1g3v2096020, Lj1g3v2096030, Lj1g3v2096040, Lj1g3v2096050, Lj1g3v2096170, Lj1g3v2096230, Lj1g3v2099350, Lj1g3v2100360, Lj1g3v2110440, Lj1g3v2124880, Lj1g3v2124890, Lj1g3v2126220, Lj1g3v2140760, Lj1g3v2140780, Lj1g3v2140790, Lj1g3v2140800, Lj1g3v2140810, Lj1g3v2140840, Lj1g3v2140890, Lj1g3v2141040, Lj1g3v2143340,
Lj1g3v2173060, Lj1g3v2205340, Lj1g3v2251590, Lj1g3v2251600, Lj1g3v2253650, Lj1g3v2253680, Lj1g3v2264810, Lj1g3v2265080, Lj1g3v2267200, Lj1g3v2267230, Lj1g3v2268330, Lj1g3v2268340, Lj1g3v2280660, Lj1g3v2292800, Lj1g3v2296390, Lj1g3v2297570, Lj1g3v2297580, Lj1g3v2313020, Lj1g3v2313040, Lj1g3v2315240, Lj1g3v2315260, Lj1g3v2325620, Lj1g3v2326680, Lj1g3v2372360, Lj1g3v2372400,
Lj1g3v2373520, Lj1g3v2373590, Lj1g3v2373600, Lj1g3v2373650, Lj1g3v2376890, Lj1g3v2419710, Lj1g3v2430820, Lj1g3v2431860, Lj1g3v2446020, Lj1g3v2446030, Lj1g3v2447060, Lj1g3v2450180, Lj1g3v2512630, Lj1g3v2512710, Lj1g3v2534840, Lj1g3v2534860, Lj1g3v2534870, Lj1g3v2534890, Lj1g3v2535000, Lj1g3v2535010, Lj1g3v2557410, Lj1g3v2559440, Lj1g3v2559460, Lj1g3v2559470, Lj1g3v2580720,
Lj1g3v2580730, Lj1g3v2580740, Lj1g3v2580760, Lj1g3v2580770, Lj1g3v2580910, Lj1g3v2580930, Lj1g3v2581010, Lj1g3v2581030, Lj1g3v2581040, Lj1g3v2581060, Lj1g3v2581110, Lj1g3v2582190, Lj1g3v2582200, Lj1g3v2582350, Lj1g3v2584520, Lj1g3v2584580, Lj1g3v2584600, Lj1g3v2585780, Lj1g3v2595930, Lj1g3v2597970, Lj1g3v2608090, Lj1g3v2610290, Lj1g3v2611390, Lj1g3v2611460, Lj1g3v2611490,
Lj1g3v2611540, Lj1g3v2611560, Lj1g3v2611580, Lj1g3v2611620, Lj1g3v2611640, Lj1g3v2624820, Lj1g3v2625890, Lj1g3v2625920, Lj1g3v2625930, Lj1g3v2625980, Lj1g3v2626010, Lj1g3v2626080, Lj1g3v2626090, Lj1g3v2626110, Lj1g3v2626220, Lj1g3v2627450, Lj1g3v2627460, Lj1g3v2627530, Lj1g3v2627670, Lj1g3v2631950, Lj1g3v2659310, Lj1g3v2659320, Lj1g3v2660370, Lj1g3v2682540, Lj1g3v2741270,
Lj1g3v2806680, Lj1g3v2807920, Lj1g3v2807980, Lj1g3v2808000, Lj1g3v2809270, Lj1g3v2809280, Lj1g3v2809410, Lj1g3v2811620, Lj1g3v2822780, Lj1g3v2822810, Lj1g3v2822820, Lj1g3v2823890, Lj1g3v2836990, Lj1g3v2838070, Lj1g3v2838120, Lj1g3v2838140, Lj1g3v2839200, Lj1g3v2883850, Lj1g3v2883860, Lj1g3v2883870, Lj1g3v2883890, Lj1g3v2896020, Lj1g3v2898500, Lj1g3v2908510, Lj1g3v2908520,
Lj1g3v2909550, Lj1g3v2923020, Lj1g3v2924190, Lj1g3v2925250, Lj1g3v2926310, Lj1g3v2938480, Lj1g3v2938530, Lj1g3v2938560, Lj1g3v2938570, Lj1g3v2940660, Lj1g3v2941780, Lj1g3v2941830, Lj1g3v2941920, Lj1g3v2941930, Lj1g3v2941940, Lj1g3v2941990, Lj1g3v2942000, Lj1g3v2942010, Lj1g3v2942020, Lj1g3v2942030, Lj1g3v2942040, Lj1g3v2942050, Lj1g3v2942060, Lj1g3v2942070, Lj1g3v2953470,
Lj1g3v2953590, Lj1g3v2953730, Lj1g3v2953740, Lj1g3v2975970, Lj1g3v2975980, Lj1g3v2983440, Lj1g3v2983460, Lj1g3v2994510, Lj1g3v2994520, Lj1g3v3018850, Lj1g3v3022270, Lj1g3v3022330, Lj1g3v3023530, Lj1g3v3023540, Lj1g3v3023560, Lj1g3v3023570, Lj1g3v3023790, Lj1g3v3024050, Lj1g3v3024060, Lj1g3v3024070, Lj1g3v3053770, Lj1g3v3063840, Lj1g3v3063940, Lj1g3v3063980, Lj1g3v3064050,
Lj1g3v3102650, Lj1g3v3102660, Lj1g3v3103800, Lj1g3v3103810, Lj1g3v3103860, Lj1g3v3116420, Lj1g3v3116430, Lj1g3v3116500, Lj1g3v3116550, Lj1g3v3116580, Lj1g3v3116590, Lj1g3v3116600, Lj1g3v3150040, Lj1g3v3171150.2, Lj1g3v3172180, Lj1g3v3172190, Lj1g3v3182250, Lj1g3v3182270, Lj1g3v3182370, Lj1g3v3217950, Lj1g3v3217960, Lj1g3v3217990, Lj1g3v3218000, Lj1g3v3218020, Lj1g3v3218080,
Lj1g3v3231330, Lj1g3v3231340, Lj1g3v3254660, Lj1g3v3268830, Lj1g3v3268840, Lj1g3v3316260, Lj1g3v3328620, Lj1g3v3328830, Lj1g3v3328870, Lj1g3v3329060, Lj1g3v3329150, Lj1g3v3329160, Lj1g3v3329280, Lj1g3v3329300, Lj1g3v3329340, Lj1g3v3329350, Lj1g3v3329390, Lj1g3v3329570, Lj1g3v3329580, Lj1g3v3329740, Lj1g3v3330030, Lj1g3v3330170, Lj1g3v3330180, Lj1g3v3330240, Lj1g3v3330330,
Lj1g3v3330340, Lj1g3v3330680, Lj1g3v3358730, Lj1g3v3358840, Lj1g3v3368860, Lj1g3v3369930, Lj1g3v3381020, Lj1g3v3381030, Lj1g3v3381160, Lj1g3v3381350, Lj1g3v3384630, Lj1g3v3384670, Lj1g3v3384740, Lj1g3v3384750, Lj1g3v3390060, Lj1g3v3390080, Lj1g3v3390090, Lj1g3v3390130, Lj1g3v3392220, Lj1g3v3404330, Lj1g3v3404360, Lj1g3v3404510, Lj1g3v3405550, Lj1g3v3405580, Lj1g3v3407630,
Lj1g3v3407660, Lj1g3v3417770, Lj1g3v3418780, Lj1g3v3438820, Lj1g3v3438830, Lj1g3v3438840, Lj1g3v3441330, Lj1g3v3441340, Lj1g3v3441420, Lj1g3v3444020, Lj1g3v3445310, Lj1g3v3446330, Lj1g3v3458490, Lj1g3v3462900, Lj1g3v3466020, Lj1g3v3529530, Lj1g3v3542660, Lj1g3v3556870, Lj1g3v3556880, Lj1g3v3556990, Lj1g3v3557000, Lj1g3v3557010, Lj1g3v3557020, Lj1g3v3557030, Lj1g3v3557140,
Lj1g3v3558150, Lj1g3v3580290, Lj1g3v3580340, Lj1g3v3580410, Lj1g3v3580420, Lj1g3v3580450, Lj1g3v3580640, Lj1g3v3580700, Lj1g3v3597210, Lj1g3v3597270, Lj1g3v3609560, Lj1g3v3631730, Lj1g3v3631770, Lj1g3v3641790, Lj1g3v3642120, Lj1g3v3642170, Lj1g3v3646370, Lj1g3v3646390, Lj1g3v3646400, Lj1g3v3646450, Lj1g3v3646460, Lj1g3v3688880, Lj1g3v3690010, Lj1g3v3690060, Lj1g3v3690070,
Lj1g3v3690080, Lj1g3v3690190, Lj1g3v3690360, Lj1g3v3704930, Lj1g3v3704970, Lj1g3v3704980, Lj1g3v3704990, Lj1g3v3705000, Lj1g3v3705020, Lj1g3v3716350, Lj1g3v3716740, Lj1g3v3740590, Lj1g3v3750620, Lj1g3v3751710, Lj1g3v3753750, Lj1g3v3764970, Lj1g3v3765030, Lj1g3v3767240, Lj1g3v3768300, Lj1g3v3778360, Lj1g3v3832550, Lj1g3v3832560, Lj1g3v3833570, Lj1g3v3833730, Lj1g3v3833820,
Lj1g3v3833960, Lj1g3v3833970, Lj1g3v3833980, Lj1g3v3834130, Lj1g3v3834160, Lj1g3v3834190, Lj1g3v3835540, Lj1g3v3835550, Lj1g3v3835790, Lj1g3v3835820, Lj1g3v3835830, Lj1g3v3835860, Lj1g3v3846980, Lj1g3v3847170, Lj1g3v3847180, Lj1g3v3847240, Lj1g3v3847280, Lj1g3v3847320, Lj1g3v3858560, Lj1g3v3890980, Lj1g3v3891770, Lj1g3v3891820, Lj1g3v3891840, Lj1g3v3891860, Lj1g3v3891870,
Lj1g3v3891910, Lj1g3v3891960, Lj1g3v3892270, Lj1g3v3892360, Lj1g3v3892370, Lj1g3v3902490, Lj1g3v3902530, Lj1g3v3902690, Lj1g3v3902860, Lj1g3v3904370, Lj1g3v3904380, Lj1g3v3904390, Lj1g3v3904470, Lj1g3v3907770, Lj1g3v3918010, Lj1g3v3943520, Lj1g3v3943550, Lj1g3v3943590, Lj1g3v3944830, Lj1g3v3944870, Lj1g3v3948130, Lj1g3v3948140, Lj1g3v3948160, Lj1g3v3948190, Lj1g3v3961390,
Lj1g3v3964540, Lj1g3v3974820, Lj1g3v3975190, Lj1g3v3975640, Lj1g3v3975650, Lj1g3v3975670, Lj1g3v3975720, Lj1g3v3979360, Lj1g3v3992550, Lj1g3v4012800, Lj1g3v4012900, Lj1g3v4014000, Lj1g3v4024040, Lj1g3v4047170, Lj1g3v4047280, Lj1g3v4048430, Lj1g3v4069370, Lj1g3v4081830, Lj1g3v4081920, Lj1g3v4081990, Lj1g3v4082030, Lj1g3v4093310, Lj1g3v4093510, Lj1g3v4103590, Lj1g3v4106900,
Lj1g3v4107140, Lj1g3v4139420, Lj1g3v4139530, Lj1g3v4140620, Lj1g3v4141680, Lj1g3v4202400, Lj1g3v4205490, Lj1g3v4225560, Lj1g3v4226700, Lj1g3v4226720, Lj1g3v4226840, Lj1g3v4237990, Lj1g3v4251250, Lj1g3v4275510, Lj1g3v4288760, Lj1g3v4288930, Lj1g3v4303230, Lj1g3v4317490, Lj1g3v4317500, Lj1g3v4382270, Lj1g3v4382280, Lj1g3v4419880, Lj1g3v4419900, Lj1g3v4420040, Lj1g3v4431070,
Lj1g3v4433200, Lj1g3v4435400.2, Lj1g3v4435420, Lj1g3v4435440, Lj1g3v4435480, Lj1g3v4446730, Lj1g3v4446740, Lj1g3v4446790, Lj1g3v4446800, Lj1g3v4446810, Lj1g3v4446820, Lj1g3v4446970, Lj1g3v4449200, Lj1g3v4450500, Lj1g3v4450540, Lj1g3v4483760, Lj1g3v4484100, Lj1g3v4484120, Lj1g3v4484130, Lj1g3v4484140, Lj1g3v4485300, Lj1g3v4485320, Lj1g3v4515480, Lj1g3v4515570, Lj1g3v4515900,
Lj1g3v4515930, Lj1g3v4515970, Lj1g3v4516090, Lj1g3v4528390, Lj1g3v4528400, Lj1g3v4528460, Lj1g3v4528490, Lj1g3v4528540, Lj1g3v4528550, Lj1g3v4528590, Lj1g3v4528720, Lj1g3v4528730, Lj1g3v4538770, Lj1g3v4548980, Lj1g3v4551160, Lj1g3v4554450, Lj1g3v4554460, Lj1g3v4554470, Lj1g3v4554480, Lj1g3v4554520, Lj1g3v4554530, Lj1g3v4565000, Lj1g3v4565030, Lj1g3v4565040, Lj1g3v4565050

Regulon: Lj4g3v1450980 targets
